Phospholipid metabolism in Corythaeola cristata

Class: Lipid metabolism. Proteins placed by automatic annotation (unreviewed entries).

Member: phosphatidate phosphatase (EC 3.1.3.4); diacylglycerol diphosphate phosphatase (EC 3.6.1.75); 2-lysophosphatidate phosphatase (EC 3.1.3.106). Genes: Plpp1 (CORCRI_R01987, A0A851LU51)
  a 1,2-diacyl-sn-glycero-3-phosphate + H2O = a 1,2-diacyl-sn-glycerol + phosphate [RHEA:27429]
  an N-acylsphing-4-enine 1-phosphate + H2O = an N-acylsphing-4-enine + phosphate [RHEA:33743]
  N-(octanoyl)-sphing-4-enine-1-phosphate + H2O = N-octanoylsphing-4-enine + phosphate [RHEA:62040]
  N-(9Z-octadecenoyl)-ethanolamine phosphate + H2O = N-(9Z-octadecenoyl) ethanolamine + phosphate [RHEA:62160]
  1,2-dihexadecanoyl-sn-glycero-3-phosphate + H2O = 1,2-dihexadecanoyl-sn-glycerol + phosphate [RHEA:43236]
  1,2-di-(9Z-octadecenoyl)-sn-glycero-3-phosphate + H2O = 1,2-di-(9Z-octadecenoyl)-sn-glycerol + phosphate [RHEA:43244]
  a monoacyl-sn-glycero-3-phosphate + H2O = a monoacylglycerol + phosphate [RHEA:46736]
  (9Z)-octadecenoyl-sn-glycero-3-phosphate + H2O = (9Z-octadecenoyl)-glycerol + phosphate [RHEA:50884]
  sphing-4-enine 1-phosphate + H2O = sphing-4-enine + phosphate [RHEA:27518]
  1-(9Z-octadecenoyl)-sn-glycero-3-phosphate + H2O = 1-(9Z-octadecenoyl)-sn-glycerol + phosphate [RHEA:39835]
  a 1,2-diacyl-sn-glycerol 3-diphosphate + H2O = a 1,2-diacyl-sn-glycero-3-phosphate + phosphate + H(+) [RHEA:27449]
  1-hexadecanoyl-2-(9Z-octadecenoyl)-sn-glycero-3-phosphate + H2O = 1-hexadecanoyl-2-(9Z-octadecenoyl)-sn-glycerol + phosphate [RHEA:41255]
  a 1-acyl-sn-glycero-3-phosphate + H2O = a 1-acyl-sn-glycerol + phosphate [RHEA:33155]
Other members. Genes: Plpp5 (CORCRI_R11796, A0A851LJ81), Plpp4 (CORCRI_R08335, A0A851LV86)
